Thiamine diphosphate biosynthesis in Ornithinimicrobium cerasi

Class: Cofactor biosynthesis. Proteins placed by automatic annotation (unreviewed entries).

Sub-pathway: thiamine diphosphate from thiamine phosphate
Step 1 of 1: thiamine-phosphate kinase (EC 2.7.4.16). Genes: thiL (SAMN05421879_104235, A0A285VNL5)
  thiamine phosphate + ATP = thiamine diphosphate + ADP [RHEA:15913]

Not placed at a step:
Member: pyridoxal kinase (EC 2.7.1.35). Genes: SAMN05421879_10960 (A0A285VW43)
  pyridoxal + ATP = pyridoxal 5'-phosphate + ADP + H(+) [RHEA:10224]
